MapMan bin: Solute transport > carrier-mediated transport > MFS superfamily > SP family > polyol/monosaccharide transporter (PLT)
Species: Oryza brachyantha
Database: MapMan bin assignment (PLAZA 5.0)
Identifier: 24.2.2.1.7
Parent bin: Solute transport > carrier-mediated transport > MFS superfamily > SP family

Genes assigned to this bin (8):
- LOC102703194 (putative polyol transporter 1)
- LOC102717170 (polyol transporter 5-like)
- LOC102721071 (probable polyol transporter 4)
- OB04G36740
- LOC102703469 (polyol transporter 5-like)
- OB04G26610
- LOC102708109 (polyol transporter 5-like)
- LOC102709014 (polyol transporter 5-like)
